Organism: Acetobacter aceti. Proteins placed by automatic annotation (unreviewed entries).

Sub-pathway: 1-deoxy-D-xylulose 5-phosphate from D-glyceraldehyde 3-phosphate and pyruvate
Step 1 of 1: 1-deoxy-D-xylulose-5-phosphate synthase (EC 2.2.1.7). Genes: dxs (A0U92_09905, A0A1U9KH26), dxs (A0U92_13010, A0A1U9KIC4)
  D-glyceraldehyde 3-phosphate + pyruvate + H(+) = 1-deoxy-D-xylulose 5-phosphate + CO2 [RHEA:12605]

Pathway: 1-deoxy-D-xylulose 5-phosphate biosynthesis (metabolic intermediate biosynthesis) in Acetobacter aceti.
